Lipid metabolism > fatty acid biosynthesis > plastidial fatty acid synthase (ptFAS) system > termination of fatty acid chains
Daucus carota, MapMan bin assignment (PLAZA 5.0)

Identifier: 5.1.4.7
Parent bin: Lipid metabolism > fatty acid biosynthesis > plastidial fatty acid synthase (ptFAS) system
Child terms with annotated genes: Lipid metabolism > fatty acid biosynthesis > plastidial fatty acid synthase (ptFAS) system > termination of fatty acid chains > oleoyl-ACP thioesterase (FATA) (1); Lipid metabolism > fatty acid biosynthesis > plastidial fatty acid synthase (ptFAS) system > termination of fatty acid chains > palmitoyl-ACP thioesterase (FATB) (5)

Lipid metabolism > fatty acid biosynthesis > plastidial fatty acid synthase (ptFAS) system > termination of fatty acid chains > oleoyl-ACP thioesterase (FATA) (1):
- DCAR_004735

Lipid metabolism > fatty acid biosynthesis > plastidial fatty acid synthase (ptFAS) system > termination of fatty acid chains > palmitoyl-ACP thioesterase (FATB) (5):
- DCAR_016376
- DCAR_012090
- DCAR_028741
- DCAR_018326
- DCAR_010439
